A KEGG organism pathway
Organism: Methanolobus sediminis (Prokaryotes > Archaea > Methanobacteriota > Methanolobus)
Genes are placed on KEGG's reference pathway by orthology. The organism may not use every step.

[Genes]
  RE474_02515: transcription initiation factor IIB [K03124]
  RE474_05665: TATA-box-binding protein [K03120]
  RE474_12085: transcription factor [K03136]
  RE474_07540: ATP-dependent DNA helicase [K10844; EC 5.6.2.3]

Name of this pathway: Basal transcription factors - Methanolobus sediminis
KEGG pathway mseb03022
Class: Genetic Information Processing > Transcription
